Organism: Blautia hydrogenotrophica DSM 10507. Proteins placed by automatic annotation (unreviewed entries).

Sub-pathway: sirohydrochlorin from precorrin-2
Step 1 of 1: precorrin-2 dehydrogenase (EC 1.3.1.76). Genes: RUMHYD_00212 (C0CH99)
  precorrin-2 + NAD(+) = sirohydrochlorin + NADH + 2 H(+) [RHEA:15613]

Pathway: siroheme biosynthesis (porphyrin-containing compound metabolism) in Blautia hydrogenotrophica DSM 10507.
